Heme O biosynthesis in Evansella cellulosilytica DSM 2522

Class: Porphyrin-containing compound metabolism. Proteins placed by automatic annotation (unreviewed entries).

Sub-pathway: heme O from protoheme
Step 1 of 1: heme o synthase (EC 2.5.1.141). Genes: ctaB (Bcell_2315, E6TR63), ctaB (Bcell_2641, E6TUK8)
  heme b + (2E,6E)-farnesyl diphosphate + H2O = Fe(II)-heme o + diphosphate [RHEA:28070]
